Organism: Escherichia coli Nissle 1917
Source: ECOL316435-WGSCyc 22.0 (computationally predicted pathway/genome database)

Reactions in order:
1. aminocarboxymuconate semialdehyde => quinolinate + H2O + H+ (spontaneous)
2. 5-phospho-α-D-ribose 1-diphosphate + quinolinate + 2 H+ => β-nicotinate D-ribonucleotide + diphosphate + CO2 (EC 2.4.2.19)
   enzyme: Quinolinate phosphoribosyltransferase [decarboxylating], encoded by GNBM-3753
3. β-nicotinate D-ribonucleotide + ATP + H+ => nicotinate adenine dinucleotide + diphosphate (EC 2.7.7.18)
   enzyme: Nicotinate-nucleotide adenylyltransferase, encoded by GNBM-1724
4. ATP + nicotinate adenine dinucleotide + L-glutamine + H2O => H+ + L-glutamate + AMP + diphosphate + NAD+ (EC 6.3.5.1)
   no enzyme is linked to this step in the database

Genes (2): GNBM-3753, GNBM-1724

This is the pathway NAD biosynthesis from 2-amino-3-carboxymuconate semialdehyde

Identifier: PWY-5653
Pathway class: NAD Biosynthesis
Evidence: computational
